Pathway: Arginine and proline metabolism - Schizosaccharomyces osmophilus (fission yeast)
KEGG pathway som00330
Organism: Schizosaccharomyces osmophilus (fission yeast) (Eukaryotes > Fungi > Ascomycetes > Schizosaccharomycetes)
The steps and any description are KEGG's general ones. This genome's genes are matched to them by orthology.
Only part of this genome's gene assignments is listed here.
Class: Metabolism > Amino acid metabolism

Proline biosynthesis, glutamate => proline (module M00015, complete in this genome)
(1) L-Glutamate => L-Glutamyl 5-phosphate. ATP + L-Glutamate <=> ADP + L-Glutamyl 5-phosphate (R00239, EC 2.7.2.11). Catalysed by glutamate 5-kinase: pro2 (SOMG_02658).
(2) L-Glutamyl 5-phosphate => L-Glutamate 5-semialdehyde. L-Glutamate 5-semialdehyde + Orthophosphate + NADP+ <=> L-Glutamyl 5-phosphate + NADPH + H+ (R03313, EC 1.2.1.41). Catalysed by glutamate-5-semialdehyde dehydrogenase: pro1 (SOMG_01765).
(3) L-Glutamate 5-semialdehyde <=> (S)-1-Pyrroline-5-carboxylate. L-Glutamate 5-semialdehyde <=> (S)-1-Pyrroline-5-carboxylate + H2O (R03314). Non-enzymatic.
(4) (S)-1-Pyrroline-5-carboxylate <=> L-Proline. L-Proline + NADP+ <=> (S)-1-Pyrroline-5-carboxylate + NADPH + H+ (R01251, EC 1.5.1.2). Catalysed by pyrroline-5-carboxylate reductase: pro3 (SOMG_03853).

Polyamine biosynthesis, arginine => ornithine => putrescine (module M00134, complete in this genome)
(1) L-Arginine => L-Ornithine. L-Arginine + H2O <=> L-Ornithine + Urea (R00551, EC 3.5.3.1). Catalysed by arginase: aru1 (SOMG_03250).
(2) L-Ornithine => Putrescine. L-Ornithine <=> Putrescine + CO2 (R00670, EC 4.1.1.17). Catalysed by ornithine decarboxylase: spe1 (SOMG_03773).

Proline metabolism (module M00972, partly present)
(1) L-Ornithine <=> L-Glutamate 5-semialdehyde. L-Ornithine + 2-Oxoglutarate <=> L-Glutamate 5-semialdehyde + L-Glutamate (R00667, EC 2.6.1.13). Catalysed by ornithine--oxo-acid transaminase: car2 (SOMG_00577).
(2) L-Glutamate 5-semialdehyde <=> (S)-1-Pyrroline-5-carboxylate. L-Glutamate 5-semialdehyde <=> (S)-1-Pyrroline-5-carboxylate + H2O (R03314). Non-enzymatic.
(3) (S)-1-Pyrroline-5-carboxylate <=> L-Proline. L-Proline + NAD+ <=> (S)-1-Pyrroline-5-carboxylate + NADH + H+ (R01248, EC 1.5.1.2). Catalysed by pyrroline-5-carboxylate reductase: pro3. Alternatively: Reaction R01251 (pro3), as in step 4 of module M00015.
(4) L-Proline => (S)-1-Pyrroline-5-carboxylate. Reaction R01253.

Polyamine biosynthesis, arginine => agmatine => putrescine => spermidine (module M00133, partly present)
(1) L-Arginine => Agmatine. Reaction R00566.
(2) Agmatine => Putrescine. Reaction R01157.
(3) New starting compound: S-Adenosyl-L-methionine => S-Adenosylmethioninamine. S-Adenosyl-L-methionine + H+ <=> S-Adenosylmethioninamine + CO2 (R00178, EC 4.1.1.50). Catalysed by S-adenosylmethionine decarboxylase: spe2 (SOMG_01230).
(4) S-Adenosylmethioninamine + Putrescine => Spermidine. S-Adenosylmethioninamine + Putrescine <=> 5'-Methylthioadenosine + Spermidine (R01920, EC 2.5.1.16). Catalysed by spermidine synthase: srm1 (SOMG_02632).

Further reactions
  N4-Acetylaminobutanal => 4-Acetamidobutanoate. N4-Acetylaminobutanal + NAD+ + H2O <=> 4-Acetamidobutanoate + NADH + H+ (R05050, EC 1.2.1.3). Catalysed by aldehyde dehydrogenase (NAD+): atd1 (SOMG_02873), atd2 (SOMG_05074).
  L-Glutamate 5-semialdehyde => L-Glutamate. L-Glutamate 5-semialdehyde + NADP+ + H2O <=> L-Glutamate + NADPH + H+ (R13148, EC 1.2.1.88). Catalysed by 1-pyrroline-5-carboxylate dehydrogenase: put2 (SOMG_03181).
  4-Guanidinobutanamide => 4-Guanidinobutanoate. 4-Guanidinobutanamide + H2O <=> 4-Guanidinobutanoate + Ammonia (R03180, EC 3.5.1.4). Catalysed by amidase: fah2 (SOMG_04533).
  4-Aminobutyraldehyde => 4-Aminobutanoate. 4-Aminobutyraldehyde + NADP+ + H2O <=> 4-Aminobutanoate + NADPH + H+ (R01986, EC 1.2.1.3). Catalysed by aldehyde dehydrogenase (NAD+): atd1, atd2.
  4-Aminobutyraldehyde => 4-Aminobutanoate. 4-Aminobutyraldehyde + NAD+ + H2O <=> 4-Aminobutanoate + NADH + H+ (R02549, EC 1.2.1.3). Catalysed by aldehyde dehydrogenase (NAD+): atd1, atd2.
  L-Glutamate 5-semialdehyde => L-Glutamate. L-Glutamate 5-semialdehyde + NAD+ + H2O <=> L-Glutamate + NADH + H+ (R00245, EC 1.2.1.88). Catalysed by 1-pyrroline-5-carboxylate dehydrogenase: put2.
  (S)-1-Pyrroline-5-carboxylate => L-Glutamate. (S)-1-Pyrroline-5-carboxylate + NAD+ + 2 H2O <=> L-Glutamate + NADH + H+ (R00707, EC 1.2.1.88). Catalysed by 1-pyrroline-5-carboxylate dehydrogenase: put2.
  L-1-Pyrroline-3-hydroxy-5-carboxylate => Hydroxyproline. Hydroxyproline + NAD+ <=> L-1-Pyrroline-3-hydroxy-5-carboxylate + NADH + H+ (R03291, EC 1.5.1.2). Catalysed by pyrroline-5-carboxylate reductase: pro3.
  L-1-Pyrroline-3-hydroxy-5-carboxylate => Hydroxyproline. Hydroxyproline + NADP+ <=> L-1-Pyrroline-3-hydroxy-5-carboxylate + NADPH + H+ (R03293, EC 1.5.1.2). Catalysed by pyrroline-5-carboxylate reductase: pro3.
  L-4-Hydroxyglutamate semialdehyde => L-erythro-4-Hydroxyglutamate. L-erythro-4-Hydroxyglutamate + NADH + H+ <=> L-4-Hydroxyglutamate semialdehyde + NAD+ + H2O (R05051, EC 1.2.1.88). Catalysed by 1-pyrroline-5-carboxylate dehydrogenase: put2.
  L-erythro-4-Hydroxyglutamate => (4R)-4-Hydroxy-2-oxoglutarate. L-erythro-4-Hydroxyglutamate + 2-Oxoglutarate <=> (4R)-4-Hydroxy-2-oxoglutarate + L-Glutamate (R05052, EC 2.6.1.1). Catalysed by aspartate aminotransferase, cytoplasmic: caa1 (SOMG_01857); aspartate aminotransferase, mitochondrial: maa1 (SOMG_01331).
  L-1-Pyrroline-3-hydroxy-5-carboxylate => L-erythro-4-Hydroxyglutamate. L-1-Pyrroline-3-hydroxy-5-carboxylate + NAD+ + 2 H2O <=> L-erythro-4-Hydroxyglutamate + NADH + H+ (R04444, EC 1.2.1.88). Catalysed by 1-pyrroline-5-carboxylate dehydrogenase: put2.
  L-1-Pyrroline-3-hydroxy-5-carboxylate => L-erythro-4-Hydroxyglutamate. L-1-Pyrroline-3-hydroxy-5-carboxylate + NADP+ + 2 H2O <=> L-erythro-4-Hydroxyglutamate + NADPH + H+ (R04445, EC 1.2.1.88). Catalysed by 1-pyrroline-5-carboxylate dehydrogenase: put2.
  D-Proline => 1-Pyrroline-2-carboxylate. D-Proline + Oxygen <=> 1-Pyrroline-2-carboxylate + Hydrogen peroxide (R02894, EC 1.4.3.3). Catalysed by D-amino-acid oxidase: dao1 (SOMG_02970).
  Peptide => L-Proline. Peptide + H2O <=> L-Proline + Peptide (R00135, EC 3.4.11.5). Catalysed by cytosol aminopeptidase: ysp2 (SOMG_01578).

Other genes on the map
  SOMG_00224: agmatinase [K25365; EC 3.5.3.7, 3.5.3.10]

Modules complete in this genome
  Polyamine biosynthesis, arginine => ornithine => putrescine (M00134)
  Proline biosynthesis, glutamate => proline (M00015)
